Organism: Amycolatopsis albispora. Proteins placed by automatic annotation (unreviewed entries).

Sub-pathway: CO(2) and NH(3) from urea (urease route)
Step 1 of 1: urease (EC 3.5.1.5). Genes: ureC (A4R43_25620, A0A344LBN0), ureA (A4R43_25630, A0A344LBN2)
  urea + 2 H2O + H(+) = hydrogencarbonate + 2 NH4(+) [RHEA:20557]

Pathway: urea degradation (nitrogen metabolism) in Amycolatopsis albispora.
